# Non-homologous end-joining - Archangium violaceum
KEGG pathway avm03450
Organism: Archangium violaceum (Prokaryotes > Bacteria > Myxococcota > Archangium)
Genes are placed on KEGG's reference pathway by orthology. The organism may not use every step.
Class: Genetic Information Processing > Replication and repair

Genes
  JQX13_25640: Ku protein [K10979]
  ligD (JQX13_02395): DNA ligase D [K01971; EC 6.5.1.1]
